One subsystem of Roseitalea-porphyridii (paromita98/RECONSTRUCTION-OF-GENOME-SCALE-METABOLIC-MODEL), a genome-scale metabolic model of Roseitalea porphyridii: 4 reactions and 1 gene.

1. L-proline:NAD+ 2-oxidoreductase, EC 1.5.1.1
   2 H+ + NADH + 1-Pyrroline-2-carboxylate → NAD + L-Proline  (cytosol)
   Genes: NZ_CP036532_1_3138296_3139195

2. L-proline:NADP+ 2-oxidoreductase, EC 1.5.1.1
   2 H+ + NADPH + 1-Pyrroline-2-carboxylate → NADP + L-Proline  (cytosol)
   Genes: NZ_CP036532_1_3138296_3139195

3. L-Pipecolate:NAD+ 2-oxidoreductase, EC 1.5.1.1
   NAD + L-Pipecolate → 2 H+ + NADH + delta1-Piperideine-2-carboxylate  (cytosol)
   Genes: NZ_CP036532_1_3138296_3139195

4. L-Pipecolate:NADP+ 2-oxidoreductase, EC 1.5.1.1
   NADP + L-Pipecolate → 2 H+ + NADPH + delta1-Piperideine-2-carboxylate  (cytosol)
   Genes: NZ_CP036532_1_3138296_3139195

Subsystem: L-proline biosynthesis IV